4-aminobutanoate degradation in Fusarium proliferatum ET1

Class: Amino-acid degradation. Proteins placed by automatic annotation (unreviewed entries).

Member: succinate-semialdehyde dehydrogenase (NAD(+)) (EC 1.2.1.24); succinate-semialdehyde dehydrogenase [NAD(P)(+)] (EC 1.2.1.16); succinate-semialdehyde dehydrogenase (NADP(+)) (EC 1.2.1.79). Genes: FPRO_01478 (A0A1L7V0X0), FPRO_04894 (A0A1L7VJQ4), FPRO_10000 (A0A1L7VQF6)
  succinate semialdehyde + NAD(+) + H2O = succinate + NADH + 2 H(+) [RHEA:13217]
  succinate semialdehyde + NADP(+) + H2O = succinate + NADPH + 2 H(+) [RHEA:13213]
